Pathway: Monobactam biosynthesis - Radiobacillus kanasensis
KEGG pathway rax00261
Organism: Radiobacillus kanasensis (Prokaryotes > Bacteria > Bacilli > Radiobacillus)
Projected from a reference pathway through KEGG orthologs, so not all of it need apply to this organism.
Class: Metabolism > Biosynthesis of other secondary metabolites

## Reactions
L-Aspartate => 4-Phospho-L-aspartate. ATP + L-Aspartate <=> ADP + 4-Phospho-L-aspartate (R00480, EC 2.7.2.4). Catalysed by aspartate kinase: dapG (KO561_09150), KO561_10830.
Sulfate => Adenylyl sulfate. ATP + Sulfate <=> Diphosphate + Adenylyl sulfate (R00529, EC 2.7.7.4). Catalysed by sulfate adenylyltransferase: sat (KO561_12635).
Pyruvate + L-Aspartate 4-semialdehyde => (2S,4S)-4-Hydroxy-2,3,4,5-tetrahydrodipicolinate. L-Aspartate 4-semialdehyde + Pyruvate <=> (2S,4S)-4-Hydroxy-2,3,4,5-tetrahydrodipicolinate + H2O (R10147, EC 4.3.3.7). Catalysed by 4-hydroxy-tetrahydrodipicolinate synthase: dapA (KO561_09155), dapA (KO561_09775), dapA (KO561_16525), dapA (KO561_16550).
(2S,4S)-4-Hydroxy-2,3,4,5-tetrahydrodipicolinate => 2,3,4,5-Tetrahydrodipicolinate. 2,3,4,5-Tetrahydrodipicolinate + NAD+ + H2O <=> (2S,4S)-4-Hydroxy-2,3,4,5-tetrahydrodipicolinate + NADH + H+ (R04198, EC 1.17.1.8). Catalysed by 4-hydroxy-tetrahydrodipicolinate reductase: dapB (KO561_10245).
(2S,4S)-4-Hydroxy-2,3,4,5-tetrahydrodipicolinate => 2,3,4,5-Tetrahydrodipicolinate. 2,3,4,5-Tetrahydrodipicolinate + NADP+ + H2O <=> (2S,4S)-4-Hydroxy-2,3,4,5-tetrahydrodipicolinate + NADPH + H+ (R04199, EC 1.17.1.8). Catalysed by 4-hydroxy-tetrahydrodipicolinate reductase: dapB.

## Other genes on the map
asd (KO561_09145): aspartate-semialdehyde dehydrogenase [K00133; EC 1.2.1.11]
